MapMan bin: Lipid metabolism > lipid degradation > phospholipase activities
Species: Cenchrus purpureus
Database: MapMan bin assignment (PLAZA 5.0)
Identifier: 5.7.2
Parent bin: Lipid metabolism > lipid degradation
Child terms with annotated genes: Lipid metabolism > lipid degradation > phospholipase activities > phospholipase A1 activities (60); Lipid metabolism > lipid degradation > phospholipase activities > phospholipase A2 activities (64); Lipid metabolism > lipid degradation > phospholipase activities > phospholipase C activities (10); Lipid metabolism > lipid degradation > phospholipase activities > phospholipase D activities (27)

Lipid metabolism > lipid degradation > phospholipase activities > phospholipase A1 activities (60):
- GWHGAORA002846
- GWHGAORA003901
- GWHGAORA003959
- GWHGAORA003960
- GWHGAORA004644
- GWHGAORA004743
- GWHGAORA005511
- GWHGAORA005512
- GWHGAORA013202
- GWHGAORA013522
- GWHGAORA013660
- GWHGAORA023337
- GWHGAORA024684
- GWHGAORA027935
- GWHGAORA027946
- GWHGAORA027948
- GWHGAORA027949
- GWHGAORA027950
- GWHGAORA027954
- GWHGAORA028333
- GWHGAORA028367
- GWHGAORA030563
- GWHGAORA030564
- GWHGAORA031889
- GWHGAORA032237
- GWHGAORA032240
- GWHGAORA032241
- GWHGAORA032406
- GWHGAORA033151
- GWHGAORA033912
- GWHGAORA033913
- GWHGAORA033914
- GWHGAORA033915
- GWHGAORA033917
- GWHGAORA033918
- GWHGAORA033919
- GWHGAORA035529
- GWHGAORA037802
- GWHGAORA037813
- GWHGAORA038896
- GWHGAORA038897
- GWHGAORA039651
- GWHGAORA040448
- GWHGAORA040449
- GWHGAORA041044
- GWHGAORA041045
- GWHGAORA041813
- GWHGAORA041822
- GWHGAORA042275
- GWHGAORA042276
- GWHGAORA043967
- GWHGAORA044130
- GWHGAORA044131
- GWHGAORA044134
- GWHGAORA044575
- GWHGAORA045835
- GWHGAORA052778
- GWHGAORA053669
- GWHGAORA060078
- GWHGAORA064226

Lipid metabolism > lipid degradation > phospholipase activities > phospholipase A2 activities (64):
GWHGAORA001326, GWHGAORA001327, GWHGAORA001328, GWHGAORA001329, GWHGAORA001342, GWHGAORA001343, GWHGAORA001344, GWHGAORA001345, GWHGAORA001689, GWHGAORA001853, GWHGAORA001854, GWHGAORA001855, GWHGAORA001856, GWHGAORA001857, GWHGAORA001858, GWHGAORA006327, GWHGAORA006826, GWHGAORA006929, GWHGAORA006930, GWHGAORA007880, GWHGAORA010226, GWHGAORA012304, GWHGAORA013442, GWHGAORA013648, GWHGAORA018943,
GWHGAORA018945, GWHGAORA018960, GWHGAORA018961, GWHGAORA019343, GWHGAORA025674, GWHGAORA026968, GWHGAORA027008, GWHGAORA027017, GWHGAORA027774, GWHGAORA030747, GWHGAORA035112, GWHGAORA036689, GWHGAORA036690, GWHGAORA036691, GWHGAORA036692, GWHGAORA036694, GWHGAORA036695, GWHGAORA037197, GWHGAORA043376, GWHGAORA043377, GWHGAORA043378, GWHGAORA043379, GWHGAORA045827, GWHGAORA045879, GWHGAORA047890,
GWHGAORA048849, GWHGAORA048980, GWHGAORA049580, GWHGAORA049582, GWHGAORA051270, GWHGAORA051285, GWHGAORA051654, GWHGAORA051656, GWHGAORA051657, GWHGAORA051678, GWHGAORA055332, GWHGAORA055368, GWHGAORA056227, GWHGAORA061317

Lipid metabolism > lipid degradation > phospholipase activities > phospholipase C activities (10):
GWHGAORA050331 GWHGAORA030105 GWHGAORA030160 GWHGAORA020405 GWHGAORA001501 GWHGAORA033221 GWHGAORA020355 GWHGAORA041750 GWHGAORA043452 GWHGAORA046273

Lipid metabolism > lipid degradation > phospholipase activities > phospholipase D activities (27):
- GWHGAORA050091
- GWHGAORA020521
- GWHGAORA004285
- GWHGAORA033790
- GWHGAORA002680
- GWHGAORA001371
- GWHGAORA017936
- GWHGAORA027763
- GWHGAORA065041
- GWHGAORA041156
- GWHGAORA037631
- GWHGAORA042165
- GWHGAORA009159
- GWHGAORA008099
- GWHGAORA032853
- GWHGAORA028133
- GWHGAORA047656
- GWHGAORA026017
- GWHGAORA043354
- GWHGAORA056214
- GWHGAORA048435
- GWHGAORA007356
- GWHGAORA053028
- GWHGAORA039203
- GWHGAORA028118
- GWHGAORA056933
- GWHGAORA001378
